Chromatin organisation > post-translational histone modification > PRC1 bifunctional histone ubiquitination and methylation reader complex > core components > modification reader component LHP1
Triticum turgidum, MapMan bin assignment (PLAZA 5.0)

Identifier: 12.3.6.1.4
Parent bin: Chromatin organisation > post-translational histone modification > PRC1 bifunctional histone ubiquitination and methylation reader complex > core components

Genes assigned to this bin (2):
- TRITD7Av1G180190
- TRITD7Bv1G141370
